# Integrated stress response (ISR) signaling pathway - Anopheles moucheti
KEGG pathway amou04156
Organism: Anopheles moucheti (Eukaryotes > Animals > Insects > Diptera)
Genes are placed on KEGG's reference pathway by orthology. The organism may not use every step.
Only part of this genome's gene assignments is listed here.
Class: Cellular Processes > Cell growth and death

Genes:
eIF2alpha (128310639): translation initiation factor 2 subunit 1 [K03237]
eIF2beta (128302151): translation initiation factor 2 subunit 2 [K03238]
eIF2Balpha (128309813): translation initiation factor eIF-2B subunit alpha [K03239]
128303131: translation initiation factor eIF-2B subunit epsilon-like [K03240]
eIF2Bgamma (128301494): translation initiation factor eIF-2B subunit gamma [K03241]
eIF2Bdelta (128302182): translation initiation factor eIF-2B subunit delta [K03680]
eIF2Bbeta (128303923): translation initiation factor eIF-2B subunit beta [K03754]
Hsc70-5 (128299405): heat shock 70 kDa protein cognate 5 [K04043]
Hsp60A (128299457): heat shock protein 60A [K04077; EC 5.6.1.7]
128303919: heat shock protein 83-like [K04079]
128303920: heat shock protein 83 [K04079]
Pp1-87B (128297303): serine/threonine-protein phosphatase alpha-2 isoform isoform X1 [K06269; EC 3.1.3.16]
flw (128299663): serine/threonine-protein phosphatase PP1-beta catalytic subunit isoform X1 [K06269; EC 3.1.3.16]
Tor (128303609): serine/threonine-protein kinase Tor [K07203; EC 2.7.11.1]
raptor (128303317): regulatory associated protein of mTOR [K07204]
128296690: glutathione-specific gamma-glutamylcyclotransferase 1 [K07232; EC 4.3.2.7]
128299409: putative glutathione-specific gamma-glutamylcyclotransferase 2 [K07232; EC 4.3.2.7]
Lst8 (128306375): target of rapamycin complex subunit LST8 [K08266]
128299725: GABA(A) receptor-associated protein [K08341]
Lon (128300687): LOW QUALITY PROTEIN: lon protease homolog, mitochondrial [K08675; EC 3.4.21.53]
128309858: eukaryotic translation initiation factor 2-alpha kinase-like [K08860; EC 2.7.11.1]
Hsc70-3 (128298221): endoplasmic reticulum chaperone BiP isoform X1 [K09490; EC 5.6.1.10]
trnM(cat) (73620838): tRNA-Met [K14230]
128310496: eukaryotic translation initiation factor 2-alpha kinase 1-like [K16194; EC 2.7.11.1]
Gcn2 (128310184): eIF-2-alpha kinase GCN2 [K16196; EC 2.7.11.1]
Tti1 (128296839): TELO2-interacting protein 1 [K20403]
128306861: coiled-coil-helix-coiled-coil-helix domain-containing protein 2-like [K22758]
